Organism: Polaribacter irgensii 23-P. Proteins placed by automatic annotation (unreviewed entries).

Sub-pathway: lipid IV(A) from (3R)-3-hydroxytetradecanoyl-[acyl-carrier-protein] and UDP-N-acetyl-alpha-D-glucosamine
Step 2 of 6: UDP-3-O-acyl-N-acetylglucosamine deacetylase (EC 3.5.1.108); 3-hydroxyacyl-[acyl-carrier-protein] dehydratase (EC 4.2.1.59). Genes: fabZ (PI23P_11432, A4C1D9)
  a UDP-3-O-[(3R)-3-hydroxyacyl]-N-acetyl-alpha-D-glucosamine + H2O = a UDP-3-O-[(3R)-3-hydroxyacyl]-alpha-D-glucosamine + acetate [RHEA:67816]
  a (3R)-hydroxyacyl-[ACP] = a (2E)-enoyl-[ACP] + H2O [RHEA:13097]
Step 6 of 6: tetraacyldisaccharide 4'-kinase (EC 2.7.1.130). Genes: lpxK (PI23P_06985, A4BYV6)
  a lipid A disaccharide + ATP = a lipid IVA + ADP + H(+) [RHEA:67840]

Pathway: lipid IV(A) biosynthesis (glycolipid biosynthesis) in Polaribacter irgensii 23-P.
